Organism: Solanum tuberosum
Source: PotatoCyc table of 20230103 (computationally predicted pathway/genome database)

Reaction steps:
1. acetyl-CoA + a [carboxyl-carrier protein dimer]-N6-carboxybiotinyl-L-lysine => malonyl-CoA + a [biotin carboxyl-carrier-protein dimer]-N6-biotinyl-L-lysine (EC 2.1.3.15)
   no enzyme is linked to this step in the database
2. malonyl-CoA + a soluble [acyl-carrier protein] => coenzyme A + a malonyl-[acp] (EC 2.3.1.39)
   enzyme: [acyl-carrier-protein] S-malonyltransferase, encoded by Soltu.DM.01G002710
3. acetyl-CoA + a malonyl-[acp] + H+ => an acetoacetyl-[acp] + coenzyme A + CO2 (EC 2.3.1.180)
   enzyme: β-ketoacyl-ACP synthase, encoded by Soltu.DM.03G020180, Soltu.DM.08G001970
4. an acetoacetyl-[acp] + NADPH + H+ => a (3R)-3-hydroxybutanoyl-[acp] + NADP+ (EC 1.1.1.100)
   enzyme: 3-oxoacyl-[acyl-carrier-protein] reductase, encoded by Soltu.DM.12G009520, Soltu.DM.12G009410, Soltu.DM.12G009300, Soltu.DM.12G000430, Soltu.DM.12G000290, Soltu.DM.10G026490, Soltu.DM.10G026480, Soltu.DM.06G027060, Soltu.DM.05G010900, Soltu.DM.03G024450, Soltu.DM.03G024440, Soltu.DM.01G042100
5. a (3R)-3-hydroxybutanoyl-[acp] => H2O + a (2E)-but-2-enoyl-[acp] (EC 4.2.1.59)
   enzyme: 3-hydroxyacyl-[acyl-carrier-protein] dehydratase, encoded by Soltu.DM.01G044290
6. a (2E)-but-2-enoyl-[acp] + NADH + H+ => a butanoyl-[acp] + NAD+ (EC 1.3.1.9)
   enzyme: enoyl-[acyl-carrier-protein] reductase (NADH), encoded by Soltu.DM.10G029250, Soltu.DM.01G044590, Soltu.DM.01G002010
7. a butanoyl-[acp] + a malonyl-[acp] + H+ => a 3-oxohexanoyl-[acp] + CO2 + a soluble [acyl-carrier protein] (EC 2.3.1.179, 2.3.1.41)
   no enzyme is linked to this step in the database
8. a 3-oxohexanoyl-[acp] + NADPH + H+ => a (3R)-3-hydroxyhexanoyl-[acp] + NADP+ (EC 1.1.1.100)
   enzyme: 3-oxoacyl-[acyl-carrier-protein] reductase, encoded by Soltu.DM.12G009520, Soltu.DM.12G009410, Soltu.DM.12G009300, Soltu.DM.12G000430, Soltu.DM.12G000290, Soltu.DM.10G026490, Soltu.DM.10G026480, Soltu.DM.06G027060, Soltu.DM.05G010900, Soltu.DM.03G024450, Soltu.DM.03G024440, Soltu.DM.01G042100
9. a (3R)-3-hydroxyhexanoyl-[acp] => a (2E)-hex-2-enoyl-[acp] + H2O (EC 4.2.1.59)
   enzyme: 3-hydroxyacyl-[acyl-carrier-protein] dehydratase, encoded by Soltu.DM.01G044290
10. a (2E)-hex-2-enoyl-[acp] + NADH + H+ => a hexanoyl-[acp] + NAD+ (EC 1.3.1.9)
   enzyme: enoyl-[acyl-carrier-protein] reductase (NADH), encoded by Soltu.DM.10G029250, Soltu.DM.01G044590, Soltu.DM.01G002010
11. a hexanoyl-[acp] + a malonyl-[acp] + H+ => a 3-oxooctanoyl-[acp] + CO2 + a soluble [acyl-carrier protein] (EC 2.3.1.179, 2.3.1.41)
   no enzyme is linked to this step in the database
12. a 3-oxooctanoyl-[acp] + NADPH + H+ => a (3R)-3-hydroxyoctanoyl-[acp] + NADP+ (EC 1.1.1.100)
   enzyme: 3-oxoacyl-[acyl-carrier-protein] reductase, encoded by Soltu.DM.12G009520, Soltu.DM.12G009410, Soltu.DM.12G009300, Soltu.DM.12G000430, Soltu.DM.12G000290, Soltu.DM.10G026490, Soltu.DM.10G026480, Soltu.DM.06G027060, Soltu.DM.05G010900, Soltu.DM.03G024450, Soltu.DM.03G024440, Soltu.DM.01G042100
13. a (3R)-3-hydroxyoctanoyl-[acp] => a (2E)-oct-2-enoyl-[acp] + H2O (EC 4.2.1.59)
   enzyme: 3-hydroxyacyl-[acyl-carrier-protein] dehydratase, encoded by Soltu.DM.01G044290
14. a (2E)-oct-2-enoyl-[acp] + NADH + H+ => an octanoyl-[acp] + NAD+ (EC 1.3.1.9)
   enzyme: enoyl-[acyl-carrier-protein] reductase (NADH), encoded by Soltu.DM.10G029250, Soltu.DM.01G044590, Soltu.DM.01G002010
15. an octanoyl-[acp] + a malonyl-[acp] + H+ => a 3-oxodecanoyl-[acp] + CO2 + a soluble [acyl-carrier protein] (EC 2.3.1.179, 2.3.1.41)
   no enzyme is linked to this step in the database
16. a 3-oxodecanoyl-[acp] + NADPH + H+ => a (3R)-3-hydroxydecanoyl-[acp] + NADP+ (EC 1.1.1.100)
   enzyme: 3-oxoacyl-[acyl-carrier-protein] reductase, encoded by Soltu.DM.12G009520, Soltu.DM.12G009410, Soltu.DM.12G009300, Soltu.DM.12G000430, Soltu.DM.12G000290, Soltu.DM.10G026490, Soltu.DM.10G026480, Soltu.DM.06G027060, Soltu.DM.05G010900, Soltu.DM.03G024450, Soltu.DM.03G024440, Soltu.DM.01G042100
17. a (3R)-3-hydroxydecanoyl-[acp] => a (2E)-dec-2-enoyl-[acp] + H2O (EC 4.2.1.59)
   enzyme: 3-hydroxyacyl-[acyl-carrier-protein] dehydratase, encoded by Soltu.DM.01G044290
18. a (2E)-dec-2-enoyl-[acp] + NADH + H+ => a decanoyl-[acp] + NAD+ (EC 1.3.1.9)
   enzyme: enoyl-[acyl-carrier-protein] reductase (NADH), encoded by Soltu.DM.10G029250, Soltu.DM.01G044590, Soltu.DM.01G002010
19. a decanoyl-[acp] + a malonyl-[acp] + H+ => a 3-oxododecanoyl-[acp] + CO2 + a soluble [acyl-carrier protein] (EC 2.3.1.179, 2.3.1.41)
   no enzyme is linked to this step in the database
20. a 3-oxododecanoyl-[acp] + NADPH + H+ => a (3R)-3-hydroxydodecanoyl-[acp] + NADP+ (EC 1.1.1.100)
   enzyme: 3-oxoacyl-[acyl-carrier-protein] reductase, encoded by Soltu.DM.12G009520, Soltu.DM.12G009410, Soltu.DM.12G009300, Soltu.DM.12G000430, Soltu.DM.12G000290, Soltu.DM.10G026490, Soltu.DM.10G026480, Soltu.DM.06G027060, Soltu.DM.05G010900, Soltu.DM.03G024450, Soltu.DM.03G024440, Soltu.DM.01G042100
21. a (3R)-3-hydroxydodecanoyl-[acp] => a (2E)-dodec-2-enoyl-[acp] + H2O (EC 4.2.1.59)
   enzyme: 3-hydroxyacyl-[acyl-carrier-protein] dehydratase, encoded by Soltu.DM.01G044290
22. a (2E)-dodec-2-enoyl-[acp] + NADH + H+ => a dodecanoyl-[acp] + NAD+ (EC 1.3.1.9)
   enzyme: enoyl-[acyl-carrier-protein] reductase (NADH), encoded by Soltu.DM.10G029250, Soltu.DM.01G044590, Soltu.DM.01G002010
23. a dodecanoyl-[acp] + a malonyl-[acp] + H+ => a 3-oxotetradecanoyl-[acp] + CO2 + a soluble [acyl-carrier protein] (EC 2.3.1.41, 2.3.1.179)
   no enzyme is linked to this step in the database
24. a 3-oxotetradecanoyl-[acp] + NADPH + H+ => a (3R)-3-hydroxytetradecanoyl-[acp] + NADP+ (EC 1.1.1.100)
   enzyme: 3-oxoacyl-[acyl-carrier-protein] reductase, encoded by Soltu.DM.12G009520, Soltu.DM.12G009410, Soltu.DM.12G009300, Soltu.DM.12G000430, Soltu.DM.12G000290, Soltu.DM.10G026490, Soltu.DM.10G026480, Soltu.DM.06G027060, Soltu.DM.05G010900, Soltu.DM.03G024450, Soltu.DM.03G024440, Soltu.DM.01G042100
25. a (3R)-3-hydroxytetradecanoyl-[acp] => a (2E)-tetradec-2-enoyl-[acp] + H2O (EC 4.2.1.59)
   enzyme: 3-hydroxyacyl-[acyl-carrier-protein] dehydratase, encoded by Soltu.DM.01G044290
26. a (2E)-tetradec-2-enoyl-[acp] + NADH + H+ => a myristoyl-[acp] + NAD+ (EC 1.3.1.9)
   enzyme: enoyl-[acyl-carrier-protein] reductase (NADH), encoded by Soltu.DM.10G029250, Soltu.DM.01G044590, Soltu.DM.01G002010
27. a myristoyl-[acp] + a malonyl-[acp] + H+ => a 3-oxohexadecanoyl-[acp] + CO2 + a soluble [acyl-carrier protein] (EC 2.3.1.179, 2.3.1.41)
   enzyme: beta-ketoacyl-[acyl-carrier-protein] synthase II, encoded by Soltu.DM.12G026340, Soltu.DM.08G006610, Soltu.DM.07G016840, Soltu.DM.07G016830, Soltu.DM.02G013830
28. a 3-oxohexadecanoyl-[acp] + NADPH + H+ => a (3R)-3-hydroxyhexadecanoyl-[acp] + NADP+ (EC 1.1.1.100)
   enzyme: 3-oxoacyl-[acyl-carrier-protein] reductase, encoded by Soltu.DM.12G009520, Soltu.DM.12G009410, Soltu.DM.12G009300, Soltu.DM.12G000430, Soltu.DM.12G000290, Soltu.DM.10G026490, Soltu.DM.10G026480, Soltu.DM.06G027060, Soltu.DM.05G010900, Soltu.DM.03G024450, Soltu.DM.03G024440, Soltu.DM.01G042100
29. a (3R)-3-hydroxyhexadecanoyl-[acp] => H2O + a (2E)-hexadec-2-enoyl-[acp] (EC 4.2.1.59)
   enzyme: 3-hydroxyacyl-[acyl-carrier-protein] dehydratase, encoded by Soltu.DM.01G044290
30. a (2E)-hexadec-2-enoyl-[acp] + NADH + H+ => a palmitoyl-[acp] + NAD+ (EC 1.3.1.9)
   enzyme: enoyl-[acyl-carrier-protein] reductase (NADH), encoded by Soltu.DM.10G029250, Soltu.DM.01G044590, Soltu.DM.01G002010
31. a palmitoyl-[acp] + H2O => palmitate + a soluble [acyl-carrier protein] + H+ (EC 3.1.2.14)
   enzyme: oleoyl-[acyl-carrier-protein] hydrolase, encoded by Soltu.DM.12G024780
32. palmitate + coenzyme A + ATP => palmitoyl-CoA + diphosphate + AMP (EC 6.2.1.3)
   enzyme: palmitate-CoA ligase, encoded by Soltu.DM.12G025990, Soltu.DM.12G025900, Soltu.DM.11G011340, Soltu.DM.09G024120, Soltu.DM.09G024110, Soltu.DM.08G029020, Soltu.DM.08G004730, Soltu.DM.07G019330, Soltu.DM.07G015060, Soltu.DM.04G008360, Soltu.DM.01G048820, Soltu.DM.01G038790, Soltu.DM.01G034860, Soltu.DM.01G025130
   enzyme: long-chain-fatty-acid--CoA ligase, encoded by Soltu.DM.12G010410, Soltu.DM.02G031030
33. a dodecanoyl-[acp] + H2O => a soluble [acyl-carrier protein] + laurate + H+ (EC 3.1.2.21)
   enzyme: dodecanoyl-[acyl-carrier-protein] hydrolase, encoded by Soltu.DM.12G024780
   follows step 22
34. laurate + coenzyme A + ATP => lauroyl-CoA + diphosphate + AMP (EC 6.2.1.2, 6.2.1.3)
   enzyme: medium-chain acyl-CoA ligase, encoded by Soltu.DM.12G001600, Soltu.DM.04G034820, Soltu.DM.02G029960, Soltu.DM.01G019990
35. a palmitoyl-[acp] + malonyl-CoA + H+ => a 3-oxooctadecanoyl-[acp] + CO2 + coenzyme A (EC 2.3.1.41)
   enzyme: beta-ketoacyl-[acyl-carrier-protein] synthase I, encoded by Soltu.DM.12G026340, Soltu.DM.08G006610, Soltu.DM.07G016840, Soltu.DM.07G016830, Soltu.DM.02G013830
36. a 3-oxooctadecanoyl-[acp] + NADPH + H+ => a (3R)-3-hydroxyoctadecanoyl-[acp] + NADP+ (EC 1.1.1.100)
   enzyme: 3-oxoacyl-[acyl-carrier-protein] reductase, encoded by Soltu.DM.12G009520, Soltu.DM.12G009410, Soltu.DM.12G009300, Soltu.DM.12G000430, Soltu.DM.12G000290, Soltu.DM.10G026490, Soltu.DM.10G026480, Soltu.DM.06G027060, Soltu.DM.05G010900, Soltu.DM.03G024450, Soltu.DM.03G024440, Soltu.DM.01G042100
37. a (3R)-3-hydroxyoctadecanoyl-[acp] => a (2E)-octadec-2-enoyl-[acp] + H2O (EC 4.2.1.59)
   enzyme: 3-hydroxyacyl-[acyl-carrier-protein] dehydratase, encoded by Soltu.DM.01G044290
38. a (2E)-octadec-2-enoyl-[acp] + NADH + H+ => a stearoyl-[acp] + NAD+ (EC 1.3.1.9)
   enzyme: enoyl-[acyl-carrier-protein] reductase (NADH), encoded by Soltu.DM.10G029250, Soltu.DM.01G044590, Soltu.DM.01G002010
39. a stearoyl-[acp] + H2O => stearate + a soluble [acyl-carrier protein] + H+ (EC 3.1.2.14)
   enzyme: oleoyl-[acyl-carrier-protein] hydrolase, encoded by Soltu.DM.12G024780
40. stearate + coenzyme A + ATP => stearoyl-CoA + AMP + diphosphate (EC 6.2.1.3)
   enzyme: long-chain-fatty-acid--CoA ligase, encoded by Soltu.DM.12G025990, Soltu.DM.12G025900, Soltu.DM.12G010410, Soltu.DM.11G011340, Soltu.DM.09G024120, Soltu.DM.09G024110, Soltu.DM.08G029020, Soltu.DM.08G004730, Soltu.DM.07G019330, Soltu.DM.07G015060, Soltu.DM.04G008360, Soltu.DM.02G031030, Soltu.DM.01G048820, Soltu.DM.01G038790, Soltu.DM.01G034860, Soltu.DM.01G025130
41. a stearoyl-[acp] + 2 reduced ferredoxin [iron-sulfur] cluster + dioxygen + 2 H+ => an oleoyl-[acp] + 2 oxidized ferredoxin [iron-sulfur] cluster + 2 H2O (EC 1.14.19.2)
   enzyme: stearoyl-[acyl-carrier-protein] 9-desaturase, encoded by Soltu.DM.01G007630, Soltu.DM.01G007640, Soltu.DM.01G007650, Soltu.DM.03G011100, Soltu.DM.06G012470, Soltu.DM.06G014400, Soltu.DM.06G015990, Soltu.DM.06G016000, Soltu.DM.06G016020, Soltu.DM.06G016030, Soltu.DM.06G016040, Soltu.DM.11G003960, Soltu.DM.11G003990, Soltu.DM.11G004020
42. an oleoyl-[acp] + H2O => a soluble [acyl-carrier protein] + oleate + H+ (EC 3.1.2.14)
   enzyme: Oleoyl-[acyl-carrier-protein] hydrolase, encoded by Soltu.DM.03G020290, Soltu.DM.05G004350, Soltu.DM.06G033680, Soltu.DM.12G024780
43. oleate + coenzyme A + ATP => oleoyl-CoA + AMP + diphosphate (EC 6.2.1.3)
   enzyme: acyl-CoA synthetase, encoded by Soltu.DM.12G025990, Soltu.DM.12G025900, Soltu.DM.11G011340, Soltu.DM.09G024120, Soltu.DM.09G024110, Soltu.DM.08G029020, Soltu.DM.08G004730, Soltu.DM.07G019330, Soltu.DM.07G015060, Soltu.DM.04G008360, Soltu.DM.01G048820, Soltu.DM.01G038790, Soltu.DM.01G034860, Soltu.DM.01G025130
   enzyme: long-chain-fatty-acid--CoA ligase, encoded by Soltu.DM.12G010410, Soltu.DM.02G031030

Genes (62): Soltu.DM.01G002710, Soltu.DM.03G020180, Soltu.DM.08G001970, Soltu.DM.12G009520, Soltu.DM.12G009410, Soltu.DM.12G009300, Soltu.DM.12G000430, Soltu.DM.12G000290, Soltu.DM.10G026490, Soltu.DM.10G026480, Soltu.DM.06G027060, Soltu.DM.05G010900, Soltu.DM.03G024450, Soltu.DM.03G024440, Soltu.DM.01G042100, Soltu.DM.01G044290, Soltu.DM.10G029250, Soltu.DM.01G044590, Soltu.DM.01G002010, Soltu.DM.12G026340, Soltu.DM.08G006610, Soltu.DM.07G016840, Soltu.DM.07G016830, Soltu.DM.02G013830, Soltu.DM.12G024780, Soltu.DM.12G025990, Soltu.DM.12G025900, Soltu.DM.12G010410, Soltu.DM.11G011340, Soltu.DM.09G024120, Soltu.DM.09G024110, Soltu.DM.08G029020, Soltu.DM.08G004730, Soltu.DM.07G019330, Soltu.DM.07G015060, Soltu.DM.04G008360, Soltu.DM.02G031030, Soltu.DM.01G048820, Soltu.DM.01G038790, Soltu.DM.01G034860, Soltu.DM.01G025130, Soltu.DM.12G001600, Soltu.DM.04G034820, Soltu.DM.02G029960, Soltu.DM.01G019990, Soltu.DM.01G007630, Soltu.DM.01G007640, Soltu.DM.01G007650, Soltu.DM.03G011100, Soltu.DM.06G012470, Soltu.DM.06G014400, Soltu.DM.06G015990, Soltu.DM.06G016000, Soltu.DM.06G016020, Soltu.DM.06G016030, Soltu.DM.06G016040, Soltu.DM.11G003960, Soltu.DM.11G003990, Soltu.DM.11G004020, Soltu.DM.03G020290, Soltu.DM.05G004350, Soltu.DM.06G033680

This is the pathway superpathway of fatty acid biosynthesis II (plant)

Identifier: PWY-5156
Pathway class: Fatty Acid Biosynthesis
Sub-pathways: palmitate biosynthesis II (type II fatty acid synthase); stearate biosynthesis II (bacteria and plants); oleate biosynthesis I (plants); fatty acid biosynthesis initiation (type II)
Evidence in the reference record: computational

Summary (from the reference record of this pathway):
Fatty acid biosynthesis in plants mainly occurs in plastids, although mitochondria are also capable to synthesize fatty acids[PMID 14660674]. The active sites for fatty acid biosynthesis are photosynthetic leaf mesophyll cells, seeds, and oil-accumulating fruits. In plants, the initial condensation of an acetyl group and a malonyl group to give rise to acetoacetyl-ACP is carried out by the condensing enzyme isoform KAS III. The enzyme specifically uses the substrates acetyl-CoA and malonyl-ACP. There is no evidence for the existence, or physiological significance if exists, of a bacterial version of the initial condensation reaction, which utilizes acetyl-ACP and malonyl-ACP[PMID 12624762]. Acetoacetyl-ACP (a beta-ketoacyl-ACP) then enters the elongation cycle, composed of four reactions. One cycle extends the chain length of an acyl-ACP by two carbon units using malonyl-ACP as the carbon donor. The condensing enzyme isoforms KASI and KASII are responsible for elongation steps from C4 to C16, and from C16 to C18, respectively. Unlike their bacterial counterparts, plants KAS I and KAS II do not accept unsaturated acyl-ACP substrates. In most plants, the primary products of the fatty acid elongation cycle are 16:0-ACP and 18:0-ACP. The first double bond is then introduced to 18:0-ACP by delta9 18:0-ACP desaturase, which is ubiquitous to all plants. Additional double bonds are inserted to oleate and palmitate after they are incorporated into lipids (glycolipid desaturation, phospholipid desaturation). Plants also contain very long-chain fatty acids (chain length larger than 18). The additional chain elongation occurs via the very long chain fatty acid biosynthesis pathway (very long chain fatty acid biosynthesis I) located in the ER. Free fatty acids are released from acyl-ACPs and are exported out of plastids.
